Organism: Miscanthus sinensis
Source: MapMan bin assignment (PLAZA 5.0)

Genes assigned to this bin (6):
Misin03G023600, Misin04G037000, Misin05G016300, Misin06G006100, Misin07G113300, Misin08G112900

MapMan bin: Cell cycle organisation > organelle division > plastid division > ARC5-recruitment factor (PDV)
Identifier: 13.6.1.4
Parent bin: Cell cycle organisation > organelle division > plastid division
